One subsystem of EMBL GEMs Pseudorhizobium pelagicum R1 200B4, a genome-scale metabolic model of Pseudorhizobium pelagicum R1 200B4: 5 reactions and 12 genes.
The model file names no subsystems; reactions are grouped by the subsystem or pathway that their identifiers have in BiGG, VMH, KEGG or MetaCyc, so a group may be only a fragment of its pathway.

- L-Alanine <-> D-Alanine in the cytosol. Alanine racemase (EC 5.1.1.1), encoded by WP_037167441.1.
- 2-Oxoglutarate + L-Alanine <-> L-Glutamate + Pyruvate in the cytosol. L-alanine transaminase (EC 2.6.1.2), encoded by WP_029618947.1 or WP_037166285.1 or WP_037169287.1.
- 2-Oxoglutarate + L-Aspartate <-> L-Glutamate + Oxaloacetate in the cytosol. Aspartate transaminase (EC 2.6.1.1), encoded by WP_037162124.1 or WP_037163750.1 or WP_037163754.1 or WP_037166285.1 or WP_051777299.1 or WP_081858702.1.
- L-Aspartate + ATP + L-Glutamine + H2O -> AMP + L-Asparagine + L-Glutamate + H+ + Diphosphate in the cytosol. Asparagine synthase (glutamine-hydrolysing) (EC 6.3.5.4), encoded by WP_037161418.1 or WP_051776384.1.
- L-Aspartate -> Fumarate + Ammonium in the cytosol. L-aspartase (EC 4.3.1.1), encoded by WP_069733951.1.

Genes: WP_037167441.1, WP_029618947.1, WP_037166285.1, WP_037169287.1, WP_037161418.1, WP_051776384.1, WP_069733951.1, WP_037162124.1, WP_037163750.1, WP_037163754.1, WP_051777299.1, WP_081858702.1

Subsystem: Alanine and Aspartate Metabolism